MapMan bin: Protein modification > targeting peptide maturation > endomembrane system > gamma secretase complex
Species: Oryza alta
Database: MapMan bin assignment (PLAZA 5.0)
Identifier: 18.11.1.5
Parent bin: Protein modification > targeting peptide maturation > endomembrane system
Child terms with annotated genes: Protein modification > targeting peptide maturation > endomembrane system > gamma secretase complex > catalytic component PS (6); Protein modification > targeting peptide maturation > endomembrane system > gamma secretase complex > component NCT (3); Protein modification > targeting peptide maturation > endomembrane system > gamma secretase complex > component PEN2 (1); Protein modification > targeting peptide maturation > endomembrane system > gamma secretase complex > component APH1 (1)

Protein modification > targeting peptide maturation > endomembrane system > gamma secretase complex > catalytic component PS (6):
GWHGAZTO025380, GWHGAZTO040122, GWHGAZTO054448, GWHGAZTO058938, GWHGAZTO075316, GWHGAZTO083967

Protein modification > targeting peptide maturation > endomembrane system > gamma secretase complex > component NCT (3):
GWHGAZTO020672 GWHGAZTO072302 GWHGAZTO072303

Protein modification > targeting peptide maturation > endomembrane system > gamma secretase complex > component PEN2 (1):
GWHGAZTO007047

Protein modification > targeting peptide maturation > endomembrane system > gamma secretase complex > component APH1 (1):
GWHGAZTO017631
